EMBL GEMs Thermosulfidibacter takaii ABI70S6: Valine, leucine and isoleucine degradation
Organism: Thermosulfidibacter takaii ABI70S6
4 reactions and 4 genes.
The model file names no subsystems; reactions are grouped by the subsystem or pathway that their identifiers have in BiGG, VMH, KEGG or MetaCyc, so a group may be only a fragment of its pathway.

reaction | equation | compartment | EC | gene rule | PMID
3-hydroxyacyl-CoA dehydratase (3-hydroxyisobutyryl-CoA) (mitochondria) | H2O + 2-Methylprop-2-enoyl-CoA → (S)-3-Hydroxyisobutyryl-CoA | cytosol | 4.2.1.17 | - | -
2 Methylprop 2 enoyl CoA  2 Methylbut 2 enoyl CoA | H2O + Trans-2-Methylbut-2-enoyl-CoA ⇌ (S)-3-Hydroxy-2-methylbutyryl-CoA | cytosol | 4.2.1.17 | WP_068550477.1 | -
3 hydroxyacyl CoA dehydrogenase  2 Methylacetoacetyl CoA | NAD+ + (S)-3-Hydroxy-2-methylbutyryl-CoA ⇌ H+ + NADH + 2-Methyl-3-acetoacetyl-CoA | cytosol | 1.1.1.35 | WP_068548774.1 | -
2-Methylacetyl-CoA thiolase | CoA + 2-Methyl-3-acetoacetyl-CoA → Acetyl-CoA + Propanoyl-CoA | cytosol | 2.3.1.9 | WP_068548777.1 or WP_068550780.1 | -

Genes: WP_068550477.1, WP_068548774.1, WP_068548777.1, WP_068550780.1